A KEGG organism pathway
Organism: Geobacillus sp. Y412MC52 (Prokaryotes > Bacteria > Bacilli > Geobacillus)
Genes are placed on KEGG's reference pathway by orthology. The organism may not use every step.

Reactions
* UDP-N-acetyl-alpha-D-glucosamine => UDP-N-acetyl-3-(1-carboxyvinyl)-D-glucosamine. Phosphoenolpyruvate + UDP-N-acetyl-alpha-D-glucosamine <=> UDP-N-acetyl-3-(1-carboxyvinyl)-D-glucosamine + Orthophosphate (R00660, EC 2.5.1.7). Catalysed by UDP-N-acetylglucosamine 1-carboxyvinyltransferase: GYMC52_3431, GYMC52_3473.
* UDP-N-acetyl-3-(1-carboxyvinyl)-D-glucosamine => UDP-N-acetylmuramate. UDP-N-acetylmuramate + NAD+ <=> UDP-N-acetyl-3-(1-carboxyvinyl)-D-glucosamine + NADH + H+ (R03191, EC 1.3.1.98). Catalysed by UDP-N-acetylmuramate dehydrogenase: GYMC52_0836.
* UDP-N-acetylmuramate => UDP-N-acetylmuramoyl-L-alanine. ATP + UDP-N-acetylmuramate + L-Alanine <=> ADP + Orthophosphate + UDP-N-acetylmuramoyl-L-alanine (R03193, EC 6.3.2.8). Catalysed by UDP-N-acetylmuramate--alanine ligase: GYMC52_2861.
* UDP-N-acetylmuramoyl-L-alanine => UDP-N-acetylmuramoyl-L-alanyl-D-glutamate. ATP + UDP-N-acetylmuramoyl-L-alanine + D-Glutamate <=> ADP + Orthophosphate + UDP-N-acetylmuramoyl-L-alanyl-D-glutamate (R02783, EC 6.3.2.9). Catalysed by UDP-N-acetylmuramoylalanine--D-glutamate ligase: GYMC52_1018.
* UDP-N-acetylmuramoyl-L-alanyl-gamma-D-glutamyl-L-lysine + D-Alanyl-D-alanine => UDPMurNAc(oyl-L-Ala-D-gamma-Glu-L-Lys-D-Ala-D-Ala). ATP + UDP-N-acetylmuramoyl-L-alanyl-gamma-D-glutamyl-L-lysine + D-Alanyl-D-alanine <=> ADP + Orthophosphate + UDPMurNAc(oyl-L-Ala-D-gamma-Glu-L-Lys-D-Ala-D-Ala) (R04573, EC 6.3.2.10). Catalysed by UDP-N-acetylmuramoyl-tripeptide--D-alanyl-D-alanine ligase: GYMC52_0207.
* UDPMurNAc(oyl-L-Ala-D-gamma-Glu-L-Lys-D-Ala-D-Ala) + di-trans,poly-cis-Undecaprenyl phosphate => MurAc(oyl-L-Ala-D-gamma-Glu-L-Lys-D-Ala-D-Ala)-diphospho-undecaprenol. UDPMurNAc(oyl-L-Ala-D-gamma-Glu-L-Lys-D-Ala-D-Ala) + di-trans,poly-cis-Undecaprenyl phosphate <=> UMP + MurAc(oyl-L-Ala-D-gamma-Glu-L-Lys-D-Ala-D-Ala)-diphospho-undecaprenol (R05629, EC 2.7.8.13). Catalysed by phospho-N-acetylmuramoyl-pentapeptide-transferase: GYMC52_1017.
* MurAc(oyl-L-Ala-D-gamma-Glu-L-Lys-D-Ala-D-Ala)-diphospho-undecaprenol => Undecaprenyl-diphospho-N-acetylmuramoyl-(N-acetylglucosamine)-L-alanyl-gamma-D-glutamyl-L-lysyl-D-alanyl-D-alanine. MurAc(oyl-L-Ala-D-gamma-Glu-L-Lys-D-Ala-D-Ala)-diphospho-undecaprenol + UDP-N-acetyl-alpha-D-glucosamine <=> Undecaprenyl-diphospho-N-acetylmuramoyl-(N-acetylglucosamine)-L-alanyl-gamma-D-glutamyl-L-lysyl-D-alanyl-D-alanine + UDP (R05662, EC 2.4.1.227). Catalysed by UDP-N-acetylglucosamine--N-acetylmuramyl-(pentapeptide) pyrophosphoryl-undecaprenol N-acetylglucosamine transferase: GYMC52_0202.
* UDP-N-acetylmuramoyl-L-alanyl-D-glutamate => UDP-N-acetylmuramoyl-L-alanyl-gamma-D-glutamyl-meso-2,6-diaminopimelate. ATP + UDP-N-acetylmuramoyl-L-alanyl-D-glutamate + meso-2,6-Diaminoheptanedioate <=> ADP + Orthophosphate + UDP-N-acetylmuramoyl-L-alanyl-gamma-D-glutamyl-meso-2,6-diaminopimelate (R02788, EC 6.3.2.13). Catalysed by UDP-N-acetylmuramoyl-L-alanyl-D-glutamate--2,6-diaminopimelate ligase: GYMC52_1015.
* UDP-N-acetylmuramoyl-L-alanyl-gamma-D-glutamyl-meso-2,6-diaminopimelate + D-Alanyl-D-alanine => UDP-N-acetylmuramoyl-L-alanyl-D-glutamyl-6-carboxy-L-lysyl-D-alanyl-D-alanine. ATP + UDP-N-acetylmuramoyl-L-alanyl-gamma-D-glutamyl-meso-2,6-diaminopimelate + D-Alanyl-D-alanine <=> ADP + Orthophosphate + UDP-N-acetylmuramoyl-L-alanyl-D-glutamyl-6-carboxy-L-lysyl-D-alanyl-D-alanine (R04617, EC 6.3.2.10). Catalysed by UDP-N-acetylmuramoyl-tripeptide--D-alanyl-D-alanine ligase: GYMC52_0207.
* UDP-N-acetylmuramoyl-L-alanyl-D-glutamyl-6-carboxy-L-lysyl-D-alanyl-D-alanine + di-trans,poly-cis-Undecaprenyl phosphate => Undecaprenyl-diphospho-N-acetylmuramoyl-L-alanyl-D-glutamyl-meso-2,6-diaminopimeloyl-D-alanyl-D-alanine. UDP-N-acetylmuramoyl-L-alanyl-D-glutamyl-6-carboxy-L-lysyl-D-alanyl-D-alanine + di-trans,poly-cis-Undecaprenyl phosphate <=> UMP + Undecaprenyl-diphospho-N-acetylmuramoyl-L-alanyl-D-glutamyl-meso-2,6-diaminopimeloyl-D-alanyl-D-alanine (R05630, EC 2.7.8.13). Catalysed by phospho-N-acetylmuramoyl-pentapeptide-transferase: GYMC52_1017.
* Undecaprenyl-diphospho-N-acetylmuramoyl-L-alanyl-D-glutamyl-meso-2,6-diaminopimeloyl-D-alanyl-D-alanine => Undecaprenyl-diphospho-N-acetylmuramoyl-(N-acetylglucosamine)-L-alanyl-D-glutamyl-meso-2,6-diaminopimeloyl-D-alanyl-D-alanine. Undecaprenyl-diphospho-N-acetylmuramoyl-L-alanyl-D-glutamyl-meso-2,6-diaminopimeloyl-D-alanyl-D-alanine + UDP-N-acetyl-alpha-D-glucosamine <=> Undecaprenyl-diphospho-N-acetylmuramoyl-(N-acetylglucosamine)-L-alanyl-D-glutamyl-meso-2,6-diaminopimeloyl-D-alanyl-D-alanine + UDP (R05032, EC 2.4.1.227). Catalysed by UDP-N-acetylglucosamine--N-acetylmuramyl-(pentapeptide) pyrophosphoryl-undecaprenol N-acetylglucosamine transferase: GYMC52_0202.
* UDP-N-acetyl-3-(1-carboxyvinyl)-D-glucosamine => UDP-N-acetylmuramate. UDP-N-acetylmuramate + NADP+ <=> UDP-N-acetyl-3-(1-carboxyvinyl)-D-glucosamine + NADPH + H+ (R03192, EC 1.3.1.98). Catalysed by UDP-N-acetylmuramate dehydrogenase: GYMC52_0836.
* D-Alanine <=> D-Alanyl-D-alanine. ATP + 2 D-Alanine <=> ADP + Orthophosphate + D-Alanyl-D-alanine (R01150, EC 6.3.2.4). Catalysed by D-alanine-D-alanine ligase: GYMC52_0206.
* di-trans,poly-cis-Undecaprenol => di-trans,poly-cis-Undecaprenyl phosphate. ATP + di-trans,poly-cis-Undecaprenol <=> ADP + di-trans,poly-cis-Undecaprenyl phosphate (R05626, EC 2.7.1.66). Catalysed by undecaprenol kinase: GYMC52_2524.
* trans,trans-Farnesyl diphosphate => di-trans,poly-cis-Undecaprenyl diphosphate. trans,trans-Farnesyl diphosphate + 8 Isopentenyl diphosphate <=> di-trans,poly-cis-Undecaprenyl diphosphate + 8 Diphosphate (R06447, EC 2.5.1.31). Catalysed by undecaprenyl diphosphate synthase: GYMC52_1160.
* di-trans,poly-cis-Undecaprenyl diphosphate => di-trans,poly-cis-Undecaprenyl phosphate. di-trans,poly-cis-Undecaprenyl diphosphate + H2O <=> di-trans,poly-cis-Undecaprenyl phosphate + Orthophosphate (R05627, EC 3.6.1.27). Catalysed by undecaprenyl-diphosphatase: GYMC52_0195.

Other genes on the map
* GYMC52_2149: penicillin-binding protein, 1A family [K05366; EC 2.4.99.28, 3.4.16.4]
* GYMC52_3494: penicillin-binding protein, 1A family [K21464; EC 2.4.99.28, 3.4.16.4]
* GYMC52_0978: cell cycle protein [K03588; EC 2.4.99.28]
* GYMC52_1019: stage V sporulation protein E [K03588; EC 2.4.99.28]
* GYMC52_0758: cell cycle protein [K05837; EC 2.4.99.28]
* GYMC52_1013: Peptidoglycan glycosyltransferase [K08724]
* GYMC52_1014: stage V sporulation protein D [K08384]
* GYMC52_2488: penicillin-binding protein transpeptidase [K21465]
* GYMC52_0011: Serine-type D-Ala-D-Ala carboxypeptidase [K07258; EC 3.4.16.4]
* GYMC52_2267: peptidase S11 D-alanyl-D-alanine carboxypeptidase 1 [K07258; EC 3.4.16.4]
* GYMC52_2291: Serine-type D-Ala-D-Ala carboxypeptidase [K07258; EC 3.4.16.4]
* GYMC52_1548: peptidase M15B and M15C DD-carboxypeptidase VanY/endolysin [K07260; EC 3.4.17.14]
* GYMC52_2840: Peptidoglycan glycosyltransferase [K03693]

Name of this pathway: Peptidoglycan biosynthesis - Geobacillus sp. Y412MC52
KEGG pathway gya00550
Class: Metabolism > Glycan biosynthesis and metabolism

Peptidoglycan is a macromolecule made of long aminosugar strands cross-linked by short peptides. It forms the cell wall in bacteria surrounding the cytoplasmic membrane. The glycan strands are typically comprised of repeating N-acetylglucosamine (GlcNAc) and N-acetylmuramic acid (MurNAc) disaccharides. Each MurNAc is linked to a peptide of three to five amino acid residues. Disaccharide subunits are first assembled on the cytoplasmic side of the bacterial membrane on a polyisoprenoid anchor (lipid I and II). Polymerization of disaccharide subunits by transglycosylases and cross-linking of glycan strands by transpeptidases occur on the other side of the membrane. Bacterial cell wall biosynthesis inhibitors form a major class of antibiotics.
